Ergothioneine biosynthesis in Lentzea fradiae

Class: Amino-acid biosynthesis. Proteins placed by automatic annotation (unreviewed entries).

Member: glutamate--cysteine ligase (EC 6.3.2.2). Genes: egtA (SAMN05216553_117144, A0A1G8AEF4)
  L-cysteine + L-glutamate + ATP = gamma-L-glutamyl-L-cysteine + ADP + phosphate + H(+) [RHEA:13285]
Member: L-histidine N(alpha)-methyltransferase (EC 2.1.1.44). Genes: egtD (SAMN05216553_117147, A0A1G8AEE2)
  L-histidine + 3 S-adenosyl-L-methionine = hercynine + 3 S-adenosyl-L-homocysteine + 3 H(+) [RHEA:38471]
Member: gamma-glutamyl hercynylcysteine S-oxide synthase (EC 1.14.99.50). Genes: egtB (SAMN05216553_117145, A0A1G8AE93)
  gamma-L-glutamyl-L-cysteine + hercynine + O2 = gamma-L-glutamyl-hercynylcysteine S-oxide + H2O [RHEA:42672]
Member: gamma-glutamyl hercynylcysteine S-oxide hydrolase (EC 3.5.1.118). Genes: egtC (SAMN05216553_117146, A0A1G8AEQ3)
  gamma-L-glutamyl-hercynylcysteine S-oxide + H2O = S-(hercyn-2-yl)-L-cysteine S-oxide + L-glutamate [RHEA:42684]
